A KEGG organism pathway
Organism: Clostridium kluyveri DSM 555 (Prokaryotes > Bacteria > Clostridia > Clostridium)
Projected from a reference pathway through KEGG orthologs, so not all of it need apply to this organism.

Reactions:
  5-Aminopentanoate <=> 5-Oxopentanoate. 5-Aminopentanoate + 2-Oxoglutarate <=> 5-Oxopentanoate + L-Glutamate (R02274, EC 2.6.1.48). Catalysed by 4-aminobutyrate aminotransferase / (S)-3-amino-2-methylpropionate transaminase / 5-aminovalerate transaminase: CKL_2064, gabT (CKL_3119).
  Acetoacetyl-CoA => Acetyl-CoA. 2 Acetyl-CoA <=> CoA + Acetoacetyl-CoA (R00238, EC 2.3.1.9). Catalysed by acetyl-CoA C-acetyltransferase: thlA1 (CKL_3696), thlA2 (CKL_3697), thlA3 (CKL_3698).
  Enzyme N6-(dihydrolipoyl)lysine => Enzyme N6-(lipoyl)lysine. Enzyme N6-(dihydrolipoyl)lysine + NAD+ <=> Enzyme N6-(lipoyl)lysine + NADH + H+ (R07618, EC 1.8.1.4). Catalysed by dihydrolipoyl dehydrogenase: bfmBC (CKL_1769), lpdA (CKL_2268).
  4-Trimethylammoniobutanal => 4-Trimethylammoniobutanoate. 4-Trimethylammoniobutanal + NAD+ + H2O <=> 4-Trimethylammoniobutanoate + NADH + H+ (R03283, EC 1.2.1.3). Catalysed by aldehyde dehydrogenase (NAD+): CKL_2209.

This pathway is Lysine degradation - Clostridium kluyveri DSM 555.
KEGG pathway ckl00310
Class: Metabolism > Amino acid metabolism
